NAD(+) biosynthesis in Emiliania huxleyi CCMP1516

Class: Cofactor biosynthesis. Proteins placed by automatic annotation (unreviewed entries).

Sub-pathway: quinolinate from L-kynurenine
Step 2 of 3: kynureninase (EC 3.7.1.3). Genes: KYNU (A0A0D3J4J8)
  3-hydroxy-L-kynurenine + H2O = 3-hydroxyanthranilate + L-alanine + H(+) [RHEA:25143]
  L-kynurenine + H2O = anthranilate + L-alanine + H(+) [RHEA:16813]
Step 3 of 3: 3-hydroxyanthranilate 3,4-dioxygenase (EC 1.13.11.6). Genes: EMIHUDRAFT_113322 (A0A0D3K3T8)
  3-hydroxyanthranilate + O2 = (2Z,4Z)-2-amino-3-carboxymuconate 6-semialdehyde [RHEA:17953]

Not placed at a step:
Other members. Genes: EMIHUDRAFT_453721 (A0A0D3I109), EMIHUDRAFT_464234 (A0A0D3J1S5), EMIHUDRAFT_99818 (A0A0D3K0Z5), EMIHUDRAFT_223659 (A0A0D3KTU5), EMIHUDRAFT_460331 (A0A0D3KYG4)
